MapMan bin: not assigned > no ontology > pentatricopeptide (PPR) repeat-containing protein;not assigned
Species: Chlamydomonas reinhardtii
Database: MapMan bin assignment (MapMan 3, JGI v5.5)
Parent bin: not assigned > no ontology
Child terms with annotated genes: not assigned > no ontology > pentatricopeptide (PPR) repeat-containing protein;not assigned > no ontology (1)

not assigned > no ontology > pentatricopeptide (PPR) repeat-containing protein;not assigned > no ontology (1):
CHLRE_09g401700v5
